Organism: Vibrio sagamiensis NBRC 104589. Proteins placed by automatic annotation (unreviewed entries).

Sub-pathway: 2-oxobutanoate from L-threonine
Step 1 of 1: threonine ammonia-lyase (EC 4.3.1.19). Genes: ilvA (VSA01S_23920, A0A511QG51)
  L-threonine = 2-oxobutanoate + NH4(+) [RHEA:22108]

Sub-pathway: L-isoleucine from 2-oxobutanoate
Step 1 of 4: acetolactate synthase (EC 2.2.1.6). Genes: ilvH (VSA01S_03950, A0A511QAF7), VSA01S_03960 (A0A511QAG1), VSA01S_23880 (A0A511QGJ9)
  2 pyruvate + H(+) = (2S)-2-acetolactate + CO2 [RHEA:25249]
Step 2 of 4: ketol-acid reductoisomerase (NADP(+)) (EC 1.1.1.86); ketol-acid reductoisomerase [NAD(P)(+)] (EC 1.1.1.383). Genes: ilvC (VSA01S_20370, A0A511QF45)
  (2R)-2,3-dihydroxy-3-methylbutanoate + NADP(+) = (2S)-2-acetolactate + NADPH + H(+) [RHEA:22068]
  (2R,3R)-2,3-dihydroxy-3-methylpentanoate + NADP(+) = (S)-2-ethyl-2-hydroxy-3-oxobutanoate + NADPH + H(+) [RHEA:13493]
Step 3 of 4: dihydroxy-acid dehydratase (EC 4.2.1.9). Genes: ilvD (VSA01S_23910, A0A511QG50)
  (2R)-2,3-dihydroxy-3-methylbutanoate = 3-methyl-2-oxobutanoate + H2O [RHEA:24809]
  (2R,3R)-2,3-dihydroxy-3-methylpentanoate = (S)-3-methyl-2-oxopentanoate + H2O [RHEA:27694]
Step 4 of 4: branched-chain-amino-acid transaminase (EC 2.6.1.42). Genes: ilvE (VSA01S_23900, A0A511QG41)
  L-leucine + 2-oxoglutarate = 4-methyl-2-oxopentanoate + L-glutamate [RHEA:18321]
  L-isoleucine + 2-oxoglutarate = (S)-3-methyl-2-oxopentanoate + L-glutamate [RHEA:24801]
  L-valine + 2-oxoglutarate = 3-methyl-2-oxobutanoate + L-glutamate [RHEA:24813]

Pathway: L-isoleucine biosynthesis (amino-acid biosynthesis) in Vibrio sagamiensis NBRC 104589.
